# Proteasome - Saccharolobus sp. A20
KEGG pathway sula03050
Organism: Saccharolobus sp. A20 (Prokaryotes > Archaea > Thermoproteota > Saccharolobus)
The steps and any description are KEGG's general ones. This genome's genes are matched to them by orthology.
Class: Genetic Information Processing > Folding, sorting and degradation

Genes
  BFU36_04790: proteasome-activating nucleotidase [K03420]
  BFU36_02380: proteasome endopeptidase complex, archaeal, alpha subunit [K03432; EC 3.4.25.1]
  BFU36_02165: proteasome endopeptidase complex, archaeal, beta subunit [K03433; EC 3.4.25.1]
  BFU36_04820: proteasome endopeptidase complex, archaeal, beta subunit [K03433; EC 3.4.25.1]
